AGE-RAGE signaling pathway in diabetic complications - Lipotes vexillifer (Yangtze River dolphin)
KEGG pathway lve04933
Organism: Lipotes vexillifer (Yangtze River dolphin) (Eukaryotes > Animals > Mammals > Artiodactyla)
The steps and any description are KEGG's general ones. This genome's genes are matched to them by orthology.
Class: Human Diseases > Endocrine and metabolic disease

## Interactions and regulation (reference wiring, genes placed by orthology)
AGT activates AGTR1.
AGTR1 indirectly activates TGFB2/TGFB3 and TGFB1.
TGFB1 activates TGFBR2.
TGFB2/TGFB3 activates TGFBR2.
TGFBR1 phosphorylates SMAD2/SMAD3.
SMAD2/SMAD3 activates SMAD4.
Calcium cation activates PRKCA group (PRKCA, PRKCB, PRKCD, PRKCE, PRKCZ).
PRKCA group indirectly activates MAPK1/MAPK3, MAPK12 group (MAPK12, MAPK14, MAPK13, MAPK11) and MAPK10/MAPK8/MAPK9 by phosphorylation.
PRKCA group indirectly activates NOX1/CYBB/NOX4.
MAPK12 group indirectly activates JUN and RELA/NFKB1.
MAPK12 group indirectly activates SMAD2/SMAD3 by phosphorylation.
JUN induces expression of TGFB1, AGER, VEGFA group (VEGFA, VEGFB, VEGFC, VEGFD), CCL2, SERPINE1, SELE, VCAM1, ICAM1, MMP2, IL1A/IL1B, IL6, CXCL8, TNF, F3, EDN1 and THBD.
RELA/NFKB1 induces expression of AGER, VEGFA group, CCL2, SERPINE1, SELE, VCAM1, ICAM1, MMP2, IL1A/IL1B, IL6, CXCL8, TNF, F3, EDN1 and THBD.
MAPK1/MAPK3 indirectly activates JUN and RELA/NFKB1.
MAPK1/MAPK3 indirectly activates SMAD2/SMAD3 by phosphorylation.
MAPK10/MAPK8/MAPK9 indirectly activates JUN and RELA/NFKB1.
[Protein]-N(epsilon)-(carboxymethyl)lysine/[Protein]-N(epsilon)-(carboxyethyl)lysine/[Protein]-pyrraline activates AGER.
AGER activates NOX1/CYBB/NOX4 and DIAPH1.
AGER indirectly activates PLCD1 group (PLCD1, PLCD3, PLCD4, PLCB4, PLCB1, PLCB3, PLCB2, PLCG1, PLCG2, PLCE1) and PIK3CA group (PIK3CA, PIK3CB, PIK3CD, PIK3R1, PIK3R3, PIK3R2).
AGER activates JAK2 by phosphorylation.
PLCD1 group activates Diacylglycerol and D-myo-Inositol 1,4,5-trisphosphate.
Diacylglycerol activates PRKCA group.
DIAPH1 indirectly activates RAC1/CDC42.
RAC1/CDC42 indirectly activates MAPK10/MAPK8/MAPK9 and MAPK12 group.
PIK3CA group indirectly activates AKT3/AKT1/AKT2 and CASP3.
AKT3/AKT1/AKT2 indirectly activates RELA/NFKB1.
JAK2 activates STAT3, STAT1/STAT3 and STAT5A/STAT5B by phosphorylation.
STAT3 induces expression of PIM1 and NFATC1.
PIM1 indirectly activates NFATC1.
STAT5A/STAT5B induces expression of CCND1.
STAT1/STAT3 induces expression of COL1A2/COL1A1.
HRAS/KRAS/NRAS indirectly activates MAPK1/MAPK3 and MAPK12 group.
N-Acylsphingosine indirectly activates MAPK10/MAPK8/MAPK9 and MAPK12 group.
MAPK12 group indirectly activates FOXO1 and BAX.
MAPK12 group indirectly inhibits BCL2.
BAX indirectly activates CASP3.
BCL2 indirectly activates CASP3.
MAPK10/MAPK8/MAPK9 indirectly activates FOXO1 and BAX.
MAPK10/MAPK8/MAPK9 indirectly inhibits BCL2.
NOS3 indirectly activates MAPK12 group and MAPK10/MAPK8/MAPK9.
AGER indirectly activates PRKCB.
PRKCB indirectly activates MAPK10/MAPK8/MAPK9.
MAPK10/MAPK8/MAPK9 indirectly activates EGR1.

## Genes
PIK3CA (103085303): phosphatidylinositol 4,5-bisphosphate 3-kinase catalytic subunit alpha isoform [K00922; EC 2.7.1.153]
PIK3CB (103088756): phosphatidylinositol 4,5-bisphosphate 3-kinase catalytic subunit beta isoform [K00922; EC 2.7.1.153]
PIK3CD (103089257): LOW QUALITY PROTEIN: phosphatidylinositol 4,5-bisphosphate 3-kinase catalytic subunit delta isoform [K00922; EC 2.7.1.153]
PLCG1 (103068930): 1-phosphatidylinositol 4,5-bisphosphate phosphodiesterase gamma-1 isoform X1 [K01116; EC 3.1.4.11]
MMP2 (103071760): matrix metallopeptidase 2 [K01398; EC 3.4.24.24]
CDK4 (103084826): cyclin-dependent kinase 4 [K02089; EC 2.7.11.22]
BAX (103084066): apoptosis regulator BAX isoform X1 [K02159]
BCL2 (103077294): apoptosis regulator Bcl-2 [K02161]
CASP3 (103073819): caspase-3 [K02187; EC 3.4.22.56]
NFKB1 (103068644): nuclear factor NF-kappa-B p105 subunit isoform X1 [K02580]
PIK3R1 (103070370): phosphatidylinositol 3-kinase regulatory subunit alpha isoform X1 [K02649]
PIK3R3 (103078725): LOW QUALITY PROTEIN: phosphatidylinositol 3-kinase regulatory subunit gamma [K02649]
PIK3R2 (103083960): phosphatidylinositol 3-kinase regulatory subunit beta [K02649]
PRKCA (103073028): protein kinase C alpha type isoform X1 [K02677; EC 2.7.11.13]
HRAS (103076043): GTPase HRas isoform X1 [K02833]
TNF (103083231): tumor necrosis factor [K03156]
F3 (103088150): coagulation factor III (tissue factor) [K03901]
THBD (103086739): thrombomodulin [K03907]
SERPINE1 (103091622): plasminogen activator inhibitor 1 [K03982]
AGTR1 (103090648): type-1 angiotensin II receptor [K04166]
MAPK1 (103070260): mitogen-activated protein kinase 1 isoform X1 [K04371; EC 2.7.11.24]
MAPK3 (103075543): mitogen-activated protein kinase 3 [K04371; EC 2.7.11.24]
IL1A (103090247): interleukin-1 alpha [K04383]
TGFBR2 (103077265): TGF-beta receptor type-2 isoform X1 [K04388; EC 2.7.11.30]
RAC1 (103074749): ras-related C3 botulinum toxin substrate 1 isoform X1 [K04392]
CDC42 (103088294): cell division control protein 42 homolog isoform X1 [K04393]
MAPK10 (103078792): mitogen-activated protein kinase 10 isoform X1 [K04440; EC 2.7.11.24]
MAPK8 (103084630): mitogen-activated protein kinase 8 isoform X1 [K04440; EC 2.7.11.24]
MAPK9 (103087676): mitogen-activated protein kinase 9 isoform X1 [K04440; EC 2.7.11.24]
MAPK12 (103077530): mitogen-activated protein kinase 12 [K04441; EC 2.7.11.24]
MAPK14 (103078049): mitogen-activated protein kinase 14 isoform X1 [K04441; EC 2.7.11.24]
MAPK13 (103078710): mitogen-activated protein kinase 13 [K04441; EC 2.7.11.24]
MAPK11 (103083209): mitogen-activated protein kinase 11 [K04441; EC 2.7.11.24]
NFATC1 (103081110): nuclear factor of activated T-cells, cytoplasmic 1 [K04446]
JAK2 (103076804): tyrosine-protein kinase JAK2 [K04447; EC 2.7.10.2]
JUN (103071861): transcription factor AP-1 [K04448]
AKT3 (103068921): RAC-gamma serine/threonine-protein kinase isoform X1 [K04456; EC 2.7.11.1]
AKT1 (103076365): RAC-alpha serine/threonine-protein kinase isoform X1 [K04456; EC 2.7.11.1]
AKT2 (103084975): RAC-beta serine/threonine-protein kinase isoform X1 [K04456; EC 2.7.11.1]
SMAD2 (103069124): mothers against decapentaplegic homolog 2 isoform X1 [K04500]
SMAD4 (103084261): mothers against decapentaplegic homolog 4 [K04501]
CCND1 (103090612): G1/S-specific cyclin-D1 [K04503]
IL1B (103090784): interleukin-1 beta [K04519]
TGFBR1 (103071954): LOW QUALITY PROTEIN: TGF-beta receptor type-1 [K04674; EC 2.7.11.30]
STAT3 (103086495): signal transducer and activator of transcription 3 [K04692]
PIM1 (103083269): serine/threonine-protein kinase pim-1 [K04702; EC 2.7.11.1]
RELA (103087304): transcription factor p65 isoform X1 [K04735]
IL6 (103081545): LOW QUALITY PROTEIN: interleukin-6 [K05405]
VEGFA (103089095): vascular endothelial growth factor A isoform X1 [K05448]
VEGFC (103074827): vascular endothelial growth factor C [K05449]
VEGFD (103087133): vascular endothelial growth factor D [K05449]
FN1 (103084224): LOW QUALITY PROTEIN: fibronectin [K05717]
DIAPH1 (103081640): protein diaphanous homolog 1 isoform X1 [K05740]
PLCD1 (103073047): 1-phosphatidylinositol 4,5-bisphosphate phosphodiesterase delta-1 [K05857; EC 3.1.4.11]
PLCD3 (103080679): 1-phosphatidylinositol 4,5-bisphosphate phosphodiesterase delta-3 [K05857; EC 3.1.4.11]
PLCD4 (103081712): 1-phosphatidylinositol 4,5-bisphosphate phosphodiesterase delta-4 [K05857; EC 3.1.4.11]
PLCB4 (103078639): 1-phosphatidylinositol 4,5-bisphosphate phosphodiesterase beta-4 isoform X1 [K05858; EC 3.1.4.11]
PLCB1 (103079287): 1-phosphatidylinositol 4,5-bisphosphate phosphodiesterase beta-1 isoform X1 [K05858; EC 3.1.4.11]
PLCB3 (103083884): 1-phosphatidylinositol 4,5-bisphosphate phosphodiesterase beta-3 isoform X1 [K05858; EC 3.1.4.11]
PLCB2 (103086280): 1-phosphatidylinositol 4,5-bisphosphate phosphodiesterase beta-2 [K05858; EC 3.1.4.11]
PLCG2 (103070997): 1-phosphatidylinositol 4,5-bisphosphate phosphodiesterase gamma-2 isoform X1 [K05859; EC 3.1.4.11]
PLCE1 (103080930): 1-phosphatidylinositol 4,5-bisphosphate phosphodiesterase epsilon-1 isoform X1 [K05860; EC 3.1.4.11]
PRKCD (103073166): protein kinase C delta type [K06068; EC 2.7.11.13]
COL1A2 (103069249): collagen type I alpha [K06236]
COL1A1 (103071971): collagen type I alpha [K06236]
COL4A6 (103070575): collagen alpha-6(IV) chain [K06237]
COL4A3 (103074830): collagen alpha-3(IV) chain [K06237]
COL4A4 (103078804): collagen alpha-4(IV) chain [K06237]
COL4A1 (103088369): collagen alpha-1(IV) chain [K06237]
COL4A2 (103089438): collagen alpha-2(IV) chain [K06237]
COL4A5 (103091674): collagen alpha-5(IV) chain isoform X1 [K06237]
ICAM1 (103079699): intercellular adhesion molecule 1 [K06490]
SELE (103071026): selectin, endothelial cell [K06494]
VCAM1 (103088428): vascular cell adhesion molecule 1 [K06527]
CDKN1B (103070701): cyclin-dependent kinase inhibitor 1B [K06624]
FOXO1 (103086905): forkhead box protein O1 [K07201]
KRAS (103077579): GTPase KRas [K07827]
NRAS (103068734): GTPase NRas [K07828]
NOX1 (103087970): LOW QUALITY PROTEIN: NADPH oxidase 1 [K08008]
EGR1 (103090503): early growth response 1 [K09203]
AGT (103078157): angiotensinogen [K09821]
CXCL8 (103086219): interleukin-8 [K10030]
STAT1 (103069117): LOW QUALITY PROTEIN: signal transducer and activator of transcription 1-like [K11220]
STAT5A (103082535): signal transducer and activator of transcription 5A isoform X1 [K11223]
STAT5B (103082258): LOW QUALITY PROTEIN: signal transducer and activator of transcription 5B [K11224]
NOS3 (103087259): nitric oxide synthase, endothelial isoform X1 [K13242; EC 1.14.13.39]
TGFB1 (103075846): transforming growth factor beta-1 isoform X1 [K13375]
TGFB2 (103070826): transforming growth factor beta-2 isoform X1 [K13376]
TGFB3 (103086562): transforming growth factor beta-3 [K13377]
CCL2 (103074707): c-C motif chemokine 2 [K14624]
EDN1 (103074734): endothelin-1 [K16366]
VEGFB (103085446): vascular endothelial growth factor B isoform X1 [K16858]
PRKCE (103068913): protein kinase C epsilon type [K18050; EC 2.7.11.13]
PRKCZ (103069979): protein kinase C zeta type [K18952; EC 2.7.11.13]
PRKCB (103090549): protein kinase C beta type isoform X1 [K19662; EC 2.7.11.13]
COL3A1 (103075104): collagen alpha-1(III) chain-like [K19720]
AGER (103089458): receptor for advanced glycosylation end products [K19722]
CYBB (103078741): cytochrome b-245 heavy chain-like isoform X1 [K21421; EC 1.-.-.-]
NOX4 (103083150): NADPH oxidase 4 isoform X1 [K21423; EC 1.6.3.-]
SMAD3 (103085090): mothers against decapentaplegic homolog 3 [K23605]
